Organism: Glycine max
Source: MapMan bin assignment (PLAZA 5.0)

Component (3):
- LOC100783899 (protein ANTI-SILENCING 1)
- LOC100803692 (protein ANTI-SILENCING 1)
- LOC102661815 (protein ANTI-SILENCING 1)

Component (1):
LOC100815710

Component (3):
LOC100803073, LOC100806429, LOC100810533

MapMan bin: Chromatin organisation > DNA methylation > RNA-independent DNA methylation > ASI1-AIPP1-EDM2 chromatin silencing regulator complex
Identifier: 12.5.2.5
Parent bin: Chromatin organisation > DNA methylation > RNA-independent DNA methylation
Child terms with annotated genes: Chromatin organisation > DNA methylation > RNA-independent DNA methylation > ASI1-AIPP1-EDM2 chromatin silencing regulator complex > component ASI1/IBM2 (3); Chromatin organisation > DNA methylation > RNA-independent DNA methylation > ASI1-AIPP1-EDM2 chromatin silencing regulator complex > component AIPP1/EDM3 (1); Chromatin organisation > DNA methylation > RNA-independent DNA methylation > ASI1-AIPP1-EDM2 chromatin silencing regulator complex > component EDM2 (3)
